Organism: Xenopus tropicalis

Inferred computationally, by protein orthology, from the curated human pathway; names of forms and residue numbers follow that pathway's proteins.

Steps (the source gives no order):

Step 1. Rearrangement and mobilization of Mcm2-7
Equation: MCM2-7 -> MCM2 + MCM5 + MCM3 + MCM4:MCM6:MCM7
Location: nucleoplasm
Where:
  MCM2-7 = complex of MCM2:MCM4:MCM6:MCM7, MCM3:MCM5
  MCM2:MCM4:MCM6:MCM7 = complex of MCM2, MCM4:MCM6:MCM7
  MCM4:MCM6:MCM7 = complex of MCM6 (zmcm6), MCM4, MCM7
  MCM3:MCM5 = complex of MCM5, MCM3
PMID: 10872463, 10567526, 10677495, 10748114, 12364596, 9335335, 10611290, 11454864, 10884341, 11282021, 9305914, 10834843

Step 2. CDT1 binds geminin
Equation: CDT1 + GMNN -> CDT1:GMNN
Location: nucleoplasm
Where:
  CDT1:GMNN = complex of CDT1, GMNN
PMID: 25231993, 11125146
Follows, from another pathway: Cdt1 is displaced from the pre-replicative complex

Genes (sub-pathways included) (62): anapc1, anapc10, anapc11, anapc15, anapc2, anapc4, anapc5, anapc7, ccna1, ccna2, ccne1, ccne2, cdc16, cdc23, cdc26, cdc27, cdc6, cdk2, cdt1, fzr1, gmnn, mcm2, mcm3, mcm4, mcm5, mcm7, mcm8, orc1, orc2, orc3, orc4, orc5, orc6, psma1, psma2, psma3, psma4, psma5, psma6, psma7, psmb1, psmb2, psmc1, psmc2, psmc3, psmc4, psmc5, psmc6, psmd1, psmd11, psmd12, psmd13, psmd14, psmd2, psmd3, psmd6, psmd7, psmd8, rps27a, uba52, ubc, zmcm6

Name of the pathway: Switching of origins to a post-replicative state
Reactome R-XTR-69052

Parent pathway: Synthesis of DNA
Child pathways:
- CDK-mediated phosphorylation and removal of Cdc6
- Orc1 removal from chromatin